External stimuli response > temperature > cold response > cold-responsive protein kinase (CRPK)
Medicago truncatula, MapMan bin assignment (PLAZA 5.0)

Identifier: 26.4.3.3
Parent bin: External stimuli response > temperature > cold response

Genes assigned to this bin (4):
- Medtr8g463990
- Medtr2g064940
- Medtr8g461260
- Medtr2g064930
